# Solute transport > carrier-mediated transport > maltose transporter (MEX)

Organism: Asparagus officinalis
Source: MapMan bin assignment (PLAZA 5.0)

Genes assigned to this bin (2):
- evm.TU.AsparagusV1_04.3464.V1.1
- evm.TU.AsparagusV1_08.50.V1.1

Identifier: 24.2.14
Parent bin: Solute transport > carrier-mediated transport
